# Spliceosome - Monodelphis domestica (gray short-tailed opossum)
KEGG pathway mdo03040
Organism: Monodelphis domestica (gray short-tailed opossum) (Eukaryotes > Animals > Mammals > Didelphimorphia)
The steps and any description are KEGG's general ones. This genome's genes are matched to them by orthology.
Class: Genetic Information Processing > Transcription

Genes
  DDX46 (100016778): DEAD-box helicase 46 [K12811; EC 5.6.2.7]
  DHX16 (100022458): DEAH-box helicase 16 [K12813; EC 5.6.2.6]
  DHX38 (100028607): DEAH-box helicase 38 [K12815; EC 5.6.2.6]
  CDC40 (100022119): cell division cycle 40 [K12816]
  PRPF18 (100014372): pre-mRNA processing factor 18 [K12817]
  DHX8 (100010159): DEAH-box helicase 8 [K12818; EC 5.6.2.6]
  SLU7 (100030408): SLU7 homolog, splicing factor [K12819]
  DHX15 (100011218): DEAH-box helicase 15 [K12820; EC 5.6.2.6]
  SNRPB (554245): small nuclear ribonucleoprotein polypeptides [K11086]
  SNRPD1 (100011347): small nuclear ribonucleoprotein D1 polypeptide [K11087]
  SNRPD2 (100011327): small nuclear ribonucleoprotein D2 polypeptide [K11096]
  SNRPD3 (100013096): small nuclear ribonucleoprotein D3 polypeptide [K11088]
  SNRPE (100012867): small nuclear ribonucleoprotein polypeptide E [K11097]
  SNRPF (100017542): small nuclear ribonucleoprotein polypeptide F [K11098]
  100617914: small nuclear ribonucleoprotein F-like [K11098]
  SNRPG (100029377): small nuclear ribonucleoprotein polypeptide G [K11099]
  SNRNP70 (100618049): small nuclear ribonucleoprotein U1 subunit 70 [K11093]
  SNRPA (100018352): small nuclear ribonucleoprotein polypeptide [K11091]
  SNRPC (100028059): small nuclear ribonucleoprotein polypeptide [K11095]
